Ribosome 50S subunit in Endomicrobium proavitum Rsa215

Genome GCF_001027545.1 (Other_Bacteria); 32 of 33 orthologous groups present.

- RplA, Ribosomal protein L1 (COG0081): Epro_RS04080 (WP_052570712.1, 225 aa)
- RplB, Ribosomal protein L2 (COG0090): Epro_RS06700 (WP_052571433.1, 277 aa)
- RplC, Ribosomal protein L3 (COG0087): Epro_RS06685 (WP_052571427.1, 224 aa)
- RplD, Ribosomal protein L4 (COG0088): Epro_RS06690 (WP_052571429.1, 206 aa)
- RplE, Ribosomal protein L5 (COG0094): Epro_RS06745 (WP_052571452.1, 185 aa)
- RplF, Ribosomal protein L6P/L9E (COG0097): Epro_RS06760 (WP_052571458.1, 202 aa)
- RplI, Ribosomal protein L9 (COG0359): Epro_RS00070 (WP_052569486.1, 149 aa)
- RplJ, Ribosomal protein L10 (COG0244): Epro_RS06635 (WP_052571409.1, 171 aa)
- RplK, Ribosomal protein L11 (COG0080): Epro_RS04085 (WP_052570713.1, 144 aa)
- RplL, Ribosomal protein L7/L12 (COG0222): Epro_RS06640 (WP_052571411.1, 126 aa)
- RplM, Ribosomal protein L13 (COG0102): Epro_RS06585 (WP_052571399.1, 141 aa)
- RplN, Ribosomal protein L14 (COG0093): Epro_RS06735 (WP_052571447.1, 122 aa)
- RplO, Ribosomal protein L15 (COG0200): Epro_RS06775 (WP_052571618.1, 147 aa)
- RplP, Ribosomal protein L16/L10AE (COG0197): Epro_RS06720 (WP_052571441.1, 137 aa)
- RplQ, Ribosomal protein L17 (COG0203): Epro_RS06825 (WP_052571480.1, 117 aa)
- RplR, Ribosomal protein L18 (COG0256): Epro_RS06765 (WP_052571460.1, 119 aa)
- RplS, Ribosomal protein L19 (COG0335): Epro_RS06100 (WP_052571228.1, 129 aa)
- RplT, Ribosomal protein L20 (COG0292): Epro_RS01030 (WP_052569772.1, 115 aa)
- RplU, Ribosomal protein L21 (COG0261): Epro_RS06870 (WP_052571499.1, 105 aa)
- RplV, Ribosomal protein L22 (COG0091): Epro_RS06710 (WP_052571437.1, 130 aa)
- RplW, Ribosomal protein L23 (COG0089): Epro_RS06695 (WP_052571432.1, 95 aa)
- RplX, Ribosomal protein L24 (COG0198): Epro_RS06740 (WP_052571450.1, 103 aa)
- RplY, Ribosomal protein L25 (general stress protein Ctc) (COG1825): Epro_RS06225 (WP_052571270.1, 228 aa)
- RpmA, Ribosomal protein L27 (COG0211): Epro_RS06875 (WP_052571501.1, 83 aa)
- RpmB, Ribosomal protein L28 (COG0227): Epro_RS02390 (WP_052570239.1, 63 aa)
- RpmC, Ribosomal protein L29 (COG0255): Epro_RS06725 (WP_052571443.1, 67 aa)
- RpmE, Ribosomal protein L31 (COG0254): Epro_RS03435 (WP_052570596.1, 110 aa)
- RpmF, Ribosomal protein L32 (COG0333): Epro_RS01815 (WP_052570030.1, 74 aa)
- RpmG, Ribosomal protein L33 (COG0267): Epro_RS04105 (WP_052570716.1, 50 aa)
- RpmH, Ribosomal protein L34 (COG0230): Epro_RS05710 (WP_052571083.1, 44 aa)
- RpmI, Ribosomal protein L35 (COG0291): Epro_RS01025 (WP_052569770.1, 66 aa)
- RpmJ, Ribosomal protein L36 (COG0257): Epro_RS06800 (WP_052571470.1, 37 aa)
Not found in this genome: RpmD (COG1841)
